Regulon: OGLUM06G26560 targets
Species: Oryza glumaepatula
Database: PlantRegMap
Method: promoter scan with the factor's binding motif, no further support

Genes with the motif in their promoter (1535):
OGLUM08G06110, OGLUM01G01950, OGLUM05G26290, OGLUM04G01430, OGLUM08G21410, OGLUM01G02000, OGLUM07G10990, OGLUM11G21350, OGLUM06G07140, OGLUM03G39170, OGLUM03G11440, OGLUM01G16820, OGLUM01G21110, OGLUM01G38020, OGLUM05G05480, OGLUM04G24740, OGLUM08G20680, OGLUM03G14560, OGLUM06G17420, OGLUM02G17850, OGLUM05G05500, OGLUM03G09880, OGLUM04G12320, OGLUM06G08270, OGLUM03G37780,
OGLUM01G10770, OGLUM07G08610, OGLUM07G02080, EPlOGLuG00000001979, OGLUM01G02550, OGLUM02G23500, OGLUM11G18600, EPlOGLuG00000001537, OGLUM06G05480, OGLUM06G22240, OGLUM01G06870, OGLUM06G12820, EPlOGLuG00000001975, OGLUM12G13330, EPlOGLuG00000002037, OGLUM02G25050, EPlOGLuG00000003450, OGLUM03G29870, OGLUM04G11570, OGLUM12G21700, EPlOGLuG00000002418, OGLUM02G32000, OGLUM04G11350, OGLUM01G12860, OGLUM06G07250,
OGLUM04G01780, OGLUM10G18370, OGLUM05G23550, OGLUM02G11990, OGLUM03G28890, OGLUM10G16760, OGLUM03G38000, OGLUM08G24010, OGLUM10G18900, OGLUM12G11410, OGLUM12G18240, OGLUM05G07110, OGLUM03G06700, OGLUM04G07390, OGLUM01G26250, OGLUM08G18810, OGLUM04G30050, OGLUM12G19190, OGLUM01G17580, OGLUM08G14490, OGLUM03G33000, OGLUM03G35590, OGLUM03G17700, OGLUM08G10320, EPlOGLuG00000000140,
OGLUM06G15710, EPlOGLuG00000001833, OGLUM01G03670, OGLUM01G40340, OGLUM12G18980, OGLUM06G13780, OGLUM05G02580, OGLUM07G18290, OGLUM11G14320, OGLUM05G00490, OGLUM04G27810, OGLUM06G21950, OGLUM09G03330, OGLUM03G05240, EPlOGLuG00000002978, OGLUM05G00090, OGLUM02G04340, OGLUM01G20910, OGLUM03G18110, OGLUM08G21940, OGLUM12G10820, OGLUM05G17180, OGLUM04G13010, OGLUM07G19030, OGLUM08G06030,
OGLUM07G03400, EPlOGLuG00000003011, OGLUM01G43320, OGLUM05G08690, OGLUM06G02700, OGLUM03G14990, OGLUM01G32420, OGLUM11G04640, OGLUM11G04870, OGLUM10G17690, OGLUM07G01990, EPlOGLuG00000001217, OGLUM03G34580, OGLUM08G11030, OGLUM10G09180, EPlOGLuG00000001633, OGLUM09G15540, OGLUM03G12470, OGLUM10G07390, EPlOGLuG00000002128, OGLUM02G33830, OGLUM01G44870, OGLUM07G02790, OGLUM04G18880, OGLUM10G18030,
OGLUM03G25280, OGLUM08G12600, OGLUM08G00790, OGLUM06G19920, OGLUM10G16610, OGLUM09G17210, EPlOGLuG00000002045, OGLUM11G18780, OGLUM01G47620, OGLUM11G13530, OGLUM02G31940, OGLUM04G23390, OGLUM04G01240, OGLUM04G02380, OGLUM08G08430, OGLUM08G16690, OGLUM08G17340, OGLUM03G23080, OGLUM01G14700, OGLUM12G13580, OGLUM01G02560, OGLUM03G02260, OGLUM07G10330, OGLUM04G12610, OGLUM10G02710,
OGLUM02G02830, OGLUM01G30300, OGLUM03G30250, OGLUM08G22120, OGLUM06G02290, OGLUM07G17280, OGLUM01G29460, OGLUM05G14130, OGLUM06G06600, EPlOGLuG00000002026, EPlOGLuG00000001801, OGLUM06G27080, OGLUM07G06410, OGLUM07G02190, EPlOGLuG00000001934, OGLUM03G38830, EPlOGLuG00000000182, EPlOGLuG00000001129, OGLUM06G21750, OGLUM01G25650, OGLUM05G22710, OGLUM07G23730, OGLUM06G25530, OGLUM05G11700, OGLUM05G26590,
OGLUM02G27410, OGLUM05G06870, EPlOGLuG00000001645, OGLUM09G18500, OGLUM01G05390, OGLUM04G25320, OGLUM11G14520, OGLUM01G37210, OGLUM02G34570, OGLUM04G08160, OGLUM02G29350, OGLUM10G12980, OGLUM03G37890, OGLUM12G00310, OGLUM04G28140, OGLUM01G06330, OGLUM08G22420, OGLUM12G05630, OGLUM08G02020, OGLUM07G12140, OGLUM08G09140, OGLUM01G15630, OGLUM03G33260, OGLUM01G29810, OGLUM05G16250,
OGLUM05G09500, OGLUM06G14330, EPlOGLuG00000001905, OGLUM02G21480, OGLUM04G07100, OGLUM07G23140, OGLUM01G09290, OGLUM12G18890, OGLUM10G13190, OGLUM04G08990, OGLUM03G28000, OGLUM05G07050, EPlOGLuG00000002142, OGLUM02G26370, OGLUM11G19320, OGLUM07G13750, OGLUM06G06740, OGLUM04G15000, OGLUM06G29760, OGLUM11G20270, OGLUM02G01250, OGLUM01G12390, OGLUM07G22040, OGLUM09G00380, OGLUM11G00580,
OGLUM01G09140, OGLUM12G05180, OGLUM05G13950, OGLUM12G18150, OGLUM12G12070, OGLUM11G00200, OGLUM01G31810, OGLUM02G22030, OGLUM07G07890, OGLUM09G10520, OGLUM01G18020, OGLUM12G05460, EPlOGLuG00000002471, OGLUM08G11560, OGLUM05G01750, EPlOGLuG00000001948, OGLUM08G10310, OGLUM08G00770, OGLUM05G10620, OGLUM02G16350, OGLUM04G17990, EPlOGLuG00000000576, OGLUM04G15350, OGLUM02G31960, OGLUM05G24370,
OGLUM01G29750, OGLUM06G20000, OGLUM03G21470, EPlOGLuG00000000371, OGLUM10G10090, OGLUM08G18230, OGLUM04G00510, OGLUM06G03310, OGLUM02G30140, OGLUM03G15260, OGLUM02G35730, OGLUM01G20230, OGLUM12G17460, OGLUM03G29120, OGLUM01G36720, OGLUM03G25830, OGLUM11G03110, OGLUM12G13080, OGLUM10G16700, OGLUM08G01070, OGLUM01G01940, OGLUM06G02520, OGLUM02G06230, OGLUM12G05100, OGLUM02G16130,
EPlOGLuG00000000413, OGLUM09G16440, OGLUM08G21230, OGLUM05G04440, OGLUM03G31960, OGLUM05G08200, OGLUM05G10490, OGLUM08G06210, OGLUM02G01990, OGLUM09G18910, OGLUM03G22050, EPlOGLuG00000003430, OGLUM03G39260, EPlOGLuG00000003553, OGLUM05G20030, OGLUM07G10150, OGLUM03G12670, OGLUM02G36810, OGLUM08G10390, OGLUM03G21700, OGLUM08G15120, OGLUM12G17340, OGLUM01G31960, OGLUM05G15840, OGLUM05G24620,
OGLUM08G11220, OGLUM07G03100, OGLUM05G22500, OGLUM01G17620, OGLUM02G28750, EPlOGLuG00000001879, OGLUM05G09640, OGLUM03G02400, OGLUM12G20190, EPlOGLuG00000000053, OGLUM11G12780, OGLUM08G16700, OGLUM08G22960, OGLUM04G09010, OGLUM02G31850, OGLUM10G01910, OGLUM07G02950, OGLUM11G18450, OGLUM12G21020, OGLUM02G16850, OGLUM01G46470, OGLUM02G38730, OGLUM01G06520, OGLUM02G21320, OGLUM03G29730,
OGLUM11G06180, OGLUM06G02460, OGLUM03G34810, OGLUM06G19970, OGLUM07G19990, OGLUM12G10180, OGLUM05G18440, OGLUM01G28800, OGLUM08G09130, EPlOGLuG00000003474, OGLUM04G08410, OGLUM04G03750, OGLUM04G14530, OGLUM11G22700, OGLUM07G18980, OGLUM12G11160, OGLUM12G14150, OGLUM09G15710, OGLUM08G23650, EPlOGLuG00000003413, EPlOGLuG00000002744, OGLUM08G12120, OGLUM01G45430, OGLUM05G01270, EPlOGLuG00000001521,
OGLUM12G15400, OGLUM02G34850, EPlOGLuG00000001668, OGLUM02G32470, OGLUM01G22870, EPlOGLuG00000002432, OGLUM04G09460, OGLUM09G02670, OGLUM07G01020, OGLUM11G05560, OGLUM07G24710, OGLUM03G01840, OGLUM02G23350, OGLUM05G04570, OGLUM08G23710, OGLUM05G11850, OGLUM02G28740, OGLUM05G03700, OGLUM08G09040, OGLUM12G10130, OGLUM02G27220, OGLUM07G04100, OGLUM12G19110, OGLUM07G17690, EPlOGLuG00000002094,
OGLUM03G03570, OGLUM11G06700, OGLUM02G13930, OGLUM01G15140, OGLUM04G00740, OGLUM08G04760, OGLUM07G02880, OGLUM12G01280, OGLUM09G20010, OGLUM02G12310, OGLUM03G27370, OGLUM06G29540, OGLUM05G00520, OGLUM07G10450, OGLUM03G28220, OGLUM01G12670, OGLUM11G13310, OGLUM02G13820, OGLUM07G17660, OGLUM03G20460, OGLUM02G07450, OGLUM02G38040, OGLUM01G30530, EPlOGLuG00000002252, OGLUM12G18380,
OGLUM10G10670, OGLUM12G00210, OGLUM07G01320, OGLUM09G13660, OGLUM01G41680, OGLUM08G06970, EPlOGLuG00000002227, OGLUM11G07860, OGLUM04G17770, OGLUM08G25460, OGLUM02G25550, OGLUM07G16000, EPlOGLuG00000001434, OGLUM10G14420, OGLUM10G07770, OGLUM08G15250, OGLUM05G26300, OGLUM01G31400, OGLUM01G06760, OGLUM06G05010, OGLUM02G31000, OGLUM09G02220, EPlOGLuG00000001723, OGLUM11G13150, OGLUM07G22360,
OGLUM01G03370, EPlOGLuG00000002143, OGLUM05G22350, OGLUM02G15780, OGLUM03G38060, OGLUM12G13190, OGLUM09G01320, OGLUM04G06720, OGLUM01G36880, OGLUM03G41750, EPlOGLuG00000001612, OGLUM09G12400, OGLUM06G07600, OGLUM02G16300, EPlOGLuG00000003517, OGLUM07G19640, EPlOGLuG00000001822, OGLUM12G04100, EPlOGLuG00000001710, OGLUM02G08280, OGLUM04G16180, EPlOGLuG00000001813, OGLUM11G12710, OGLUM07G12330, OGLUM09G16350,
OGLUM02G25430, EPlOGLuG00000001462, OGLUM04G08060, EPlOGLuG00000001117, OGLUM01G32800, OGLUM07G15600, EPlOGLuG00000001138, OGLUM12G11700, OGLUM01G04900, EPlOGLuG00000002444, OGLUM12G20960, OGLUM11G21670, OGLUM09G08120, OGLUM04G21550, OGLUM01G31080, OGLUM12G08360, OGLUM11G05670, OGLUM08G21240, OGLUM01G44380, OGLUM09G04960, OGLUM07G00840, OGLUM12G18600, OGLUM01G08600, OGLUM10G15380, OGLUM04G10100,
OGLUM01G12340, OGLUM09G18300, OGLUM11G07760, OGLUM01G00510, OGLUM02G17540, EPlOGLuG00000001776, OGLUM06G00220, OGLUM05G07670, OGLUM02G22620, OGLUM02G33820, EPlOGLuG00000000240, OGLUM03G21210, OGLUM08G07740, OGLUM01G11800, EPlOGLuG00000001502, OGLUM10G17170, OGLUM06G21100, OGLUM02G14790, OGLUM02G34010, OGLUM01G11010, OGLUM05G23110, OGLUM03G02170, OGLUM01G23300, OGLUM07G04410, OGLUM05G28710,
OGLUM11G02640, OGLUM04G18020, EPlOGLuG00000001760, OGLUM11G03070, OGLUM04G25470, OGLUM08G24910, OGLUM01G36820, OGLUM03G24050, OGLUM01G50160, OGLUM08G01190, OGLUM04G16730, OGLUM03G32630, OGLUM01G32970, OGLUM05G16710, EPlOGLuG00000001798, OGLUM02G00240, OGLUM11G06580, OGLUM01G01650, OGLUM01G35950, OGLUM01G04260, OGLUM04G10060, OGLUM02G06630, OGLUM12G13120, OGLUM05G21680, OGLUM12G10370,
OGLUM01G47730, OGLUM01G14140, OGLUM08G06140, OGLUM02G01540, OGLUM06G01500, OGLUM02G38790, OGLUM06G13590, EPlOGLuG00000001523, EPlOGLuG00000002554, OGLUM11G13820, OGLUM11G18990, OGLUM10G03130, EPlOGLuG00000002054, EPlOGLuG00000001515, EPlOGLuG00000003361, EPlOGLuG00000001711, EPlOGLuG00000002921, OGLUM12G05130, EPlOGLuG00000002548, OGLUM03G39270, OGLUM01G27610, OGLUM04G08480, OGLUM08G11930, OGLUM04G22060, OGLUM03G36950,
OGLUM06G16430, OGLUM06G13740, OGLUM03G05190, OGLUM11G00750, OGLUM12G13390, OGLUM08G09740, OGLUM04G17150, OGLUM10G17260, OGLUM06G20910, OGLUM04G00130, OGLUM06G09170, OGLUM06G02130, OGLUM03G18820, OGLUM03G21970, OGLUM12G00490, OGLUM11G18380, OGLUM08G25630, OGLUM07G06670, OGLUM11G22170, OGLUM09G16330, OGLUM07G24240, EPlOGLuG00000000237, OGLUM04G09230, EPlOGLuG00000002406, OGLUM09G13040,
OGLUM03G19670, OGLUM07G16180, OGLUM01G20940, OGLUM02G00530, OGLUM06G04260, OGLUM12G06400, OGLUM03G20380, OGLUM03G01190, OGLUM12G10350, OGLUM04G14630, OGLUM07G04680, OGLUM01G25080, OGLUM03G15310, EPlOGLuG00000000379, OGLUM10G02330, OGLUM11G15870, EPlOGLuG00000002531, OGLUM06G03720, OGLUM07G22560, OGLUM02G04910, OGLUM03G12680, OGLUM09G00050, OGLUM09G02240, EPlOGLuG00000001611, OGLUM02G12930,
OGLUM12G21260, OGLUM07G06680, OGLUM01G17670, OGLUM04G00330, OGLUM01G04590, OGLUM08G05720, OGLUM08G10540, OGLUM12G05200, OGLUM06G19140, OGLUM07G20230, EPlOGLuG00000000980, EPlOGLuG00000001902, OGLUM10G14070, OGLUM07G00470, OGLUM04G12140, OGLUM12G03360, OGLUM03G26730, OGLUM07G16630, OGLUM01G37200, OGLUM10G09820, OGLUM02G23320, OGLUM12G16390, OGLUM02G34830, OGLUM04G21590, OGLUM05G09030,
OGLUM03G39450, OGLUM02G39260, OGLUM08G00870, OGLUM07G01420, OGLUM11G05500, OGLUM12G19940, OGLUM07G13290, OGLUM06G24380, OGLUM04G27260, OGLUM02G33410, OGLUM09G00220, OGLUM01G13090, OGLUM06G28530, EPlOGLuG00000003351, OGLUM01G30260, OGLUM08G02150, OGLUM04G20400, OGLUM02G10190, OGLUM08G22860, OGLUM04G24480, OGLUM03G17010, OGLUM05G13320, OGLUM10G19720, OGLUM03G01830, OGLUM12G08690,
OGLUM06G14840, OGLUM03G08510, OGLUM06G05930, OGLUM06G02060, OGLUM01G14180, OGLUM11G04750, OGLUM03G03610, OGLUM09G05210, OGLUM12G12350, OGLUM01G46050, OGLUM04G10920, OGLUM03G20470, EPlOGLuG00000001479, OGLUM08G17940, OGLUM05G01790, OGLUM10G06940, OGLUM04G15170, OGLUM10G12680, OGLUM11G14900, OGLUM02G26810, OGLUM01G48740, OGLUM03G00840, OGLUM01G44030, OGLUM02G03940, EPlOGLuG00000001960,
OGLUM02G25590, OGLUM03G12480, OGLUM11G04020, OGLUM07G16850, OGLUM01G41100, OGLUM09G07740, EPlOGLuG00000001816, OGLUM01G03200, OGLUM09G19410, OGLUM04G25290, OGLUM09G13260, OGLUM07G09360, OGLUM06G02680, OGLUM03G02110, OGLUM06G19060, OGLUM03G40050, OGLUM04G05490, OGLUM02G27010, OGLUM12G19490, EPlOGLuG00000003401, OGLUM02G27390, OGLUM05G05340, OGLUM06G15260, OGLUM08G22720, OGLUM02G37360,
OGLUM07G10860, OGLUM03G23930, OGLUM01G34350, OGLUM07G25070, OGLUM05G01380, OGLUM03G23410, OGLUM02G23180, OGLUM12G18750, OGLUM03G26320, OGLUM04G10800, OGLUM02G03570, OGLUM07G13420, OGLUM10G03980, OGLUM10G07370, OGLUM11G05370, OGLUM01G03900, EPlOGLuG00000003527, OGLUM01G49910, EPlOGLuG00000001336, OGLUM10G19890, OGLUM04G04840, OGLUM06G22500, OGLUM03G07820, OGLUM12G01390, OGLUM03G30780,
OGLUM05G09710, OGLUM07G17420, OGLUM03G40130, OGLUM04G12200, OGLUM05G23840, OGLUM01G20810, EPlOGLuG00000003129, EPlOGLuG00000002009, EPlOGLuG00000001724, OGLUM05G23280, OGLUM09G14410, OGLUM11G19200, OGLUM02G31800, OGLUM09G06230, OGLUM01G21420, OGLUM01G31510, OGLUM08G21400, OGLUM11G13280, OGLUM09G16460, OGLUM01G10150, EPlOGLuG00000001155, OGLUM11G18250, OGLUM01G24970, OGLUM01G32070, OGLUM07G08990,
OGLUM05G22970, OGLUM10G16060, OGLUM10G11970, OGLUM03G19010, EPlOGLuG00000000175, OGLUM01G48570, OGLUM08G02730, OGLUM02G27470, OGLUM01G21440, OGLUM11G09210, OGLUM02G33940, OGLUM04G25910, OGLUM03G33490, OGLUM06G29560, EPlOGLuG00000001655, EPlOGLuG00000001346, OGLUM04G29800, OGLUM04G03080, OGLUM01G12920, OGLUM08G03020, OGLUM11G01640, OGLUM11G16610, OGLUM10G12210, OGLUM02G34470, OGLUM05G03230,
OGLUM11G20070, OGLUM07G19740, OGLUM03G26290, OGLUM05G11490, OGLUM12G17760, EPlOGLuG00000001492, OGLUM03G20270, OGLUM05G26030, OGLUM09G12380, OGLUM01G16440, OGLUM07G09280, OGLUM08G18880, OGLUM12G20900, OGLUM03G34070, OGLUM02G18600, OGLUM07G03430, OGLUM07G01750, OGLUM01G06950, OGLUM10G10610, OGLUM07G13850, OGLUM07G00070, OGLUM05G10750, OGLUM03G05250, OGLUM08G00400, OGLUM08G12050,
OGLUM01G19530, OGLUM08G14600, OGLUM08G25280, OGLUM08G03670, OGLUM04G04470, EPlOGLuG00000001081, EPlOGLuG00000002025, OGLUM09G05690, OGLUM08G08940, EPlOGLuG00000000144, OGLUM01G46900, OGLUM12G02460, OGLUM01G10020, OGLUM06G02650, OGLUM05G20350, OGLUM03G40170, OGLUM12G03970, OGLUM07G13430, OGLUM02G00370, OGLUM10G19610, OGLUM09G02280, OGLUM04G19590, OGLUM01G26500, OGLUM11G09820, OGLUM03G32440,
OGLUM04G20750, OGLUM05G02790, EPlOGLuG00000001545, OGLUM03G37410, OGLUM02G11600, OGLUM12G18760, OGLUM04G28020, OGLUM06G05320, OGLUM02G35170, OGLUM11G10030, OGLUM01G04890, OGLUM11G20860, OGLUM03G24810, OGLUM03G38940, OGLUM05G07360, OGLUM09G07590, EPlOGLuG00000001693, OGLUM05G03290, OGLUM02G24880, EPlOGLuG00000001488, OGLUM12G16240, OGLUM03G35860, OGLUM03G10220, OGLUM08G22430, EPlOGLuG00000002661,
OGLUM05G14480, OGLUM08G01650, OGLUM11G19980, EPlOGLuG00000001770, OGLUM06G17950, OGLUM12G14100, OGLUM10G03310, OGLUM01G48610, OGLUM04G13760, OGLUM05G27590, OGLUM07G21820, OGLUM08G02300, OGLUM06G20390, OGLUM05G09450, OGLUM12G07760, OGLUM05G25720, OGLUM04G10640, OGLUM08G13570, OGLUM11G22530, OGLUM11G18340, OGLUM04G30820, OGLUM07G21100, OGLUM05G03080, OGLUM02G37230, OGLUM07G20280,
OGLUM08G04240, OGLUM11G21540, EPlOGLuG00000001024, OGLUM02G27400, OGLUM04G30170, EPlOGLuG00000001421, OGLUM03G17480, OGLUM03G10350, OGLUM01G33760, EPlOGLuG00000002011, OGLUM03G35910, OGLUM01G03800, EPlOGLuG00000003488, OGLUM01G44300, OGLUM05G09000, OGLUM01G16240, OGLUM06G11570, OGLUM03G28190, OGLUM11G17540, OGLUM09G00440, OGLUM01G25770, OGLUM05G22960, OGLUM06G08960, OGLUM03G40120, OGLUM02G20810,
OGLUM01G31980, OGLUM12G14950, OGLUM01G24630, EPlOGLuG00000002149, OGLUM05G28320, OGLUM05G19870, EPlOGLuG00000001149, OGLUM01G43990, OGLUM09G07980, OGLUM09G18890, OGLUM04G03740, OGLUM06G28140, OGLUM07G24270, OGLUM05G04500, OGLUM02G35900, OGLUM03G30260, OGLUM10G12520, OGLUM01G46670, OGLUM03G09250, OGLUM06G29520, OGLUM01G04290, EPlOGLuG00000002928, OGLUM01G10030, OGLUM11G03810, OGLUM12G10300,
OGLUM06G01870, OGLUM11G03850, EPlOGLuG00000001769, OGLUM08G00710, OGLUM10G14660, OGLUM01G41080, OGLUM02G36560, OGLUM12G03820, OGLUM02G32120, OGLUM03G38540, OGLUM08G02460, OGLUM06G20860, OGLUM08G16760, OGLUM01G29980, OGLUM02G36520, OGLUM10G17640, OGLUM06G09120, EPlOGLuG00000003374, OGLUM07G04480, OGLUM07G18990, OGLUM01G40270, OGLUM07G20900, OGLUM12G00480, OGLUM03G08790, OGLUM03G38120,
OGLUM12G14110, OGLUM05G05400, OGLUM02G03180, EPlOGLuG00000002291, OGLUM10G03700, EPlOGLuG00000001742, OGLUM08G21390, OGLUM10G18310, OGLUM11G07290, OGLUM04G02430, OGLUM02G30410, OGLUM03G14970, EPlOGLuG00000000183, OGLUM09G19260, OGLUM11G15450, OGLUM06G04990, OGLUM03G02420, OGLUM01G02750, OGLUM02G19750, OGLUM03G18240, OGLUM06G18740, OGLUM03G30690, OGLUM07G03230, OGLUM11G04320, OGLUM02G19740,
OGLUM12G02910, OGLUM02G07710, OGLUM04G05860, OGLUM07G02280, OGLUM06G06090, OGLUM10G10310, OGLUM12G20800, EPlOGLuG00000001929, OGLUM07G19150, EPlOGLuG00000000941, OGLUM08G03460, OGLUM06G10010, OGLUM07G12170, OGLUM02G05930, OGLUM03G07850, OGLUM01G46880, OGLUM03G25470, OGLUM04G02950, OGLUM02G03890, EPlOGLuG00000003078, OGLUM01G36840, EPlOGLuG00000001884, OGLUM02G38580, OGLUM08G21500, OGLUM02G35940,
OGLUM08G23720, OGLUM05G22910, OGLUM05G10140, OGLUM03G14640, OGLUM12G01980, OGLUM04G25210, OGLUM05G00990, OGLUM09G20670, OGLUM06G11880, OGLUM10G13050, OGLUM05G12350, OGLUM10G17390, OGLUM11G17800, OGLUM09G09830, OGLUM08G03850, OGLUM05G26730, EPlOGLuG00000002148, OGLUM05G21630, OGLUM02G04080, OGLUM01G28190, OGLUM09G17550, OGLUM01G46940, OGLUM10G12170, OGLUM01G19110, OGLUM04G19710,
OGLUM02G24040, OGLUM09G10720, OGLUM09G20950, OGLUM02G36020, OGLUM06G18780, OGLUM07G01210, OGLUM02G04040, OGLUM11G03480, OGLUM01G07290, OGLUM11G19250, OGLUM01G03020, OGLUM04G15840, OGLUM10G01710, OGLUM06G02860, OGLUM04G05800, OGLUM03G07480, OGLUM02G13020, OGLUM08G21440, OGLUM08G15690, OGLUM08G20030, OGLUM04G17760, OGLUM03G26870, OGLUM03G38330, OGLUM01G23270, OGLUM11G22390,
OGLUM03G19860, OGLUM09G00800, OGLUM05G11520, OGLUM06G08360, EPlOGLuG00000001572, OGLUM03G36340, OGLUM07G08080, OGLUM04G14110, OGLUM02G14510, OGLUM06G00460, OGLUM05G00100, OGLUM11G08010, OGLUM01G02770, OGLUM01G33490, OGLUM01G46060, OGLUM11G18520, OGLUM08G20220, OGLUM08G07420, OGLUM02G22990, OGLUM12G19600, OGLUM01G39230, OGLUM04G21150, OGLUM11G18010, OGLUM02G20170, OGLUM03G12140,
OGLUM06G05210, OGLUM10G03810, OGLUM02G13260, OGLUM05G15910, OGLUM03G14840, OGLUM02G30680, OGLUM01G37120, OGLUM01G34700, OGLUM08G11690, OGLUM06G11830, OGLUM10G07090, OGLUM02G07640, OGLUM01G41340, OGLUM11G09590, EPlOGLuG00000000747, OGLUM05G21860, OGLUM03G39870, EPlOGLuG00000002614, OGLUM06G01340, OGLUM01G15410, OGLUM02G30080, OGLUM03G35320, OGLUM03G11160, OGLUM11G21780, OGLUM09G09230,
OGLUM12G21520, EPlOGLuG00000002178, OGLUM05G15460, OGLUM07G20320, OGLUM11G02620, OGLUM09G16500, OGLUM02G36270, OGLUM05G15740, OGLUM11G06720, OGLUM02G37700, OGLUM02G36260, OGLUM01G31880, OGLUM06G12660, EPlOGLuG00000002530, OGLUM02G15950, OGLUM03G09170, OGLUM01G41390, OGLUM06G06430, OGLUM05G01680, OGLUM12G04320, OGLUM06G08650, OGLUM01G13080, OGLUM08G05800, OGLUM06G15290, OGLUM12G04030,
EPlOGLuG00000001348, OGLUM02G21370, EPlOGLuG00000002736, OGLUM06G23710, OGLUM06G26810, OGLUM01G22020, OGLUM12G21490, EPlOGLuG00000001183, OGLUM09G06340, OGLUM04G08540, OGLUM12G05450, OGLUM06G23060, OGLUM06G08410, OGLUM01G17210, OGLUM11G01790, OGLUM11G00290, OGLUM04G28430, OGLUM01G31220, OGLUM01G00550, OGLUM03G25870, OGLUM08G08250, OGLUM04G17830, EPlOGLuG00000000441, OGLUM02G15240, OGLUM11G12890,
OGLUM02G15630, OGLUM04G23680, OGLUM01G36630, OGLUM01G05790, OGLUM02G27530, OGLUM02G07130, OGLUM03G17500, EPlOGLuG00000000640, EPlOGLuG00000002050, OGLUM02G08580, OGLUM02G13580, OGLUM03G28280, OGLUM08G24000, OGLUM05G09970, OGLUM01G37890, OGLUM10G18660, OGLUM04G15330, OGLUM06G23160, OGLUM01G46890, OGLUM04G26650, OGLUM05G06440, OGLUM01G38490, OGLUM04G18550, OGLUM01G11300, OGLUM04G20570,
OGLUM02G04190, OGLUM09G20260, EPlOGLuG00000000263, OGLUM03G24160, OGLUM03G41090, OGLUM04G27500, OGLUM07G20250, OGLUM10G13790, OGLUM01G46870, EPlOGLuG00000002017, OGLUM12G14060, OGLUM05G21640, EPlOGLuG00000001087, OGLUM07G06730, OGLUM10G01880, OGLUM02G02620, OGLUM07G18040, OGLUM06G03670, OGLUM04G17130, OGLUM03G06690, OGLUM01G10160, OGLUM01G26360, OGLUM11G18040, OGLUM09G08820, OGLUM04G05810,
OGLUM03G29780, OGLUM02G16160, OGLUM01G23110, OGLUM05G26050, OGLUM07G19220, OGLUM12G16220, EPlOGLuG00000003135, OGLUM04G29620, OGLUM06G06240, OGLUM08G21960, EPlOGLuG00000000136, OGLUM05G03260, EPlOGLuG00000002714, OGLUM08G01820, OGLUM09G15230, OGLUM01G08050, OGLUM03G00420, OGLUM07G16930, OGLUM08G09410, EPlOGLuG00000002390, OGLUM03G30710, OGLUM11G16940, OGLUM08G20990, OGLUM04G10360, OGLUM03G19750,
OGLUM10G08860, OGLUM04G00410, OGLUM12G05580, OGLUM05G17160, OGLUM01G14820, OGLUM03G37290, OGLUM06G18810, OGLUM07G01330, OGLUM11G14460, OGLUM10G06470, OGLUM02G05600, OGLUM10G06010, OGLUM02G36730, OGLUM04G20170, OGLUM01G08420, OGLUM05G04620, OGLUM01G43880, OGLUM04G13330, OGLUM09G19250, OGLUM03G31090, OGLUM02G05180, OGLUM05G06250, EPlOGLuG00000001651, OGLUM01G04280, OGLUM05G20090,
OGLUM08G03120, OGLUM11G19360, OGLUM06G22910, OGLUM03G41300, OGLUM03G36970, OGLUM06G12380, OGLUM02G19480, OGLUM05G12080, OGLUM08G21770, OGLUM09G00990, EPlOGLuG00000002410, OGLUM10G09140, OGLUM09G14800, OGLUM04G21680, OGLUM07G08500, OGLUM11G20690, OGLUM01G21930, OGLUM06G23600, OGLUM08G01560, OGLUM01G05920, OGLUM01G44600, OGLUM06G27320, EPlOGLuG00000001903, OGLUM05G12830, OGLUM08G20490,
OGLUM02G32620, OGLUM12G14120, OGLUM08G21810, OGLUM02G32930, EPlOGLuG00000001820, OGLUM11G01570, OGLUM01G27930, OGLUM01G46620, OGLUM01G15000, OGLUM11G13300, OGLUM05G04990, OGLUM02G22820, OGLUM07G25910, EPlOGLuG00000000176, EPlOGLuG00000001517, OGLUM08G04820, OGLUM04G16560, OGLUM02G23150, OGLUM07G10790, OGLUM12G10770, OGLUM08G05350, OGLUM11G14770, OGLUM07G00560, OGLUM01G22590, OGLUM10G16730,
OGLUM07G27130, OGLUM01G43970, OGLUM12G21150, OGLUM08G23730, OGLUM10G11320, OGLUM05G15530, OGLUM05G28060, OGLUM06G14890, OGLUM11G19420, OGLUM01G33810, OGLUM04G20790, OGLUM06G18750, OGLUM02G18250, OGLUM02G13320, EPlOGLuG00000001993, EPlOGLuG00000001587, OGLUM05G24290, EPlOGLuG00000001829, OGLUM02G01300, OGLUM12G04340, OGLUM08G23670, OGLUM11G11000, OGLUM07G18410, EPlOGLuG00000000177, OGLUM07G04470,
OGLUM01G22310, OGLUM09G17380, OGLUM02G28940, OGLUM07G22030, OGLUM01G29930, OGLUM01G02490, OGLUM10G15740, OGLUM11G04970, OGLUM02G04750, OGLUM08G17470, OGLUM10G03290, EPlOGLuG00000002065, OGLUM01G42400, OGLUM03G07410, EPlOGLuG00000001688, OGLUM04G10070, OGLUM08G13030, OGLUM04G02610, OGLUM03G06030, OGLUM01G45410, OGLUM02G32290, OGLUM03G22130, OGLUM08G21830, OGLUM02G02100, OGLUM01G41780,
OGLUM12G05060, OGLUM02G04850, OGLUM11G15460, OGLUM02G38750, EPlOGLuG00000000467, OGLUM05G00160, OGLUM04G04360, OGLUM11G16210, OGLUM11G04940, EPlOGLuG00000002856, OGLUM08G22270, OGLUM11G02970, OGLUM11G01920, EPlOGLuG00000002423, OGLUM06G12760, OGLUM05G05010, EPlOGLuG00000001918, OGLUM05G17480, OGLUM06G22450, EPlOGLuG00000001876, OGLUM06G23420, OGLUM04G09250, OGLUM08G18170, EPlOGLuG00000001780, OGLUM11G16780,
OGLUM01G06670, OGLUM11G08050, OGLUM01G12660, OGLUM04G03970, EPlOGLuG00000001718, OGLUM05G00670, OGLUM11G03710, OGLUM10G13640, OGLUM12G04530, OGLUM02G29290, OGLUM09G07060, OGLUM05G02150, OGLUM04G10150, OGLUM02G36210, OGLUM06G11310, OGLUM01G46710, OGLUM07G25840, OGLUM01G07880, OGLUM03G23070, OGLUM01G14310, OGLUM05G28630, EPlOGLuG00000003400, OGLUM07G00260, OGLUM03G25960, OGLUM10G00740,
OGLUM11G11770, OGLUM03G05060, OGLUM03G16670, OGLUM03G38230, OGLUM05G17000, EPlOGLuG00000002080, OGLUM01G19100, OGLUM11G02990, EPlOGLuG00000001893, OGLUM01G28160, EPlOGLuG00000002245, OGLUM06G18690, OGLUM08G22140, EPlOGLuG00000001972, OGLUM07G11960, OGLUM10G08890, OGLUM02G24080, OGLUM08G20740, OGLUM03G20180, OGLUM05G24220, OGLUM09G15610, OGLUM01G39730, EPlOGLuG00000001727, OGLUM12G17890, OGLUM01G06680,
OGLUM03G13870, OGLUM12G11130, EPlOGLuG00000003321, OGLUM03G41580, OGLUM10G16390, OGLUM01G19990, OGLUM02G13130, OGLUM04G01340, OGLUM06G16370, EPlOGLuG00000001670, OGLUM09G05430, OGLUM01G08640, OGLUM10G18590, OGLUM12G07690, OGLUM04G15160, OGLUM02G36250, OGLUM05G15420, OGLUM01G19420, OGLUM03G21930, OGLUM09G03380, OGLUM11G15410, OGLUM05G03440, OGLUM04G12650, OGLUM08G06800, OGLUM03G23140,
OGLUM12G12290, OGLUM12G15570, OGLUM07G07420, OGLUM06G28520, OGLUM11G15650, OGLUM06G18880, OGLUM09G07750, OGLUM09G09750, OGLUM01G41070, OGLUM05G03570, OGLUM12G17170, EPlOGLuG00000002012, OGLUM11G05020, OGLUM01G35830, OGLUM02G36600, OGLUM05G26750, EPlOGLuG00000001804, OGLUM01G33750, OGLUM04G27830, OGLUM09G04140, OGLUM10G17920, OGLUM02G07570, OGLUM08G07440, OGLUM02G09840, OGLUM05G07020,
OGLUM02G02310, OGLUM04G05580, OGLUM07G16660, OGLUM01G24650, OGLUM07G24310, OGLUM05G20430, EPlOGLuG00000002234, EPlOGLuG00000000775, EPlOGLuG00000002129, EPlOGLuG00000003396, EPlOGLuG00000002552, OGLUM08G03620, OGLUM09G10150, OGLUM12G15430, OGLUM11G22560, OGLUM11G14500, OGLUM02G34410, OGLUM01G23210, OGLUM05G09910, OGLUM01G20820, OGLUM01G15350, OGLUM05G20780, OGLUM02G13150, OGLUM02G06340, OGLUM09G04090,
OGLUM11G02130, OGLUM09G15160, OGLUM06G24630, EPlOGLuG00000001980, OGLUM05G02740, OGLUM05G29260, OGLUM02G10020, OGLUM10G07130, OGLUM06G08690, OGLUM12G00200, OGLUM02G26800, OGLUM09G00620, OGLUM12G06960, OGLUM08G11050, OGLUM03G30110, OGLUM06G22020, OGLUM08G20300, OGLUM12G12060, OGLUM07G24730, OGLUM10G16400, OGLUM02G03860, OGLUM06G23960, OGLUM12G20890, OGLUM04G06550, OGLUM04G22100,
OGLUM02G23040, OGLUM10G05090, OGLUM06G20830, OGLUM04G05010, EPlOGLuG00000002363, OGLUM09G08540, OGLUM03G00150, OGLUM01G06190, OGLUM02G33950, OGLUM09G14980
